CDP-diacylglycerol biosynthesis in Cepphus grylle

Class: Phospholipid metabolism. Proteins placed by automatic annotation (unreviewed entries).

Sub-pathway: CDP-diacylglycerol from sn-glycerol 3-phosphate
Step 3 of 3: phosphatidate cytidylyltransferase (EC 2.7.7.41). Genes: Cds1 (CEPGRY_R10216, A0A7L3RDI6)
  a 1,2-diacyl-sn-glycero-3-phosphate + CTP + H(+) = a CDP-1,2-diacyl-sn-glycerol + diphosphate [RHEA:16229]
  1,2-di-(5Z,8Z,11Z,14Z)-eicosatetraenoyl-sn-glycero-3-phosphate + CTP + H(+) = 1,2-di-(5Z,8Z,11Z,14Z-eicosatetraenoyl)-sn-glycero-3-cytidine-5'-diphosphate + diphosphate [RHEA:45656]
  1-octadecanoyl-2-(5Z,8Z,11Z,14Z-eicosatetraenoyl)-sn-glycero-3-phosphate + CTP + H(+) = 1-octadecanoyl-2-(5Z,8Z,11Z,14Z-eicosatetraenoyl)-sn-glycero-3-cytidine-5'-diphosphate + diphosphate [RHEA:45648]
  1,2-di-(9Z,12Z-octadecadienoyl)-sn-glycero-3-phosphate + CTP + H(+) = 1,2-di-(9Z,12Z-octadecadienoyl)-sn-glycero-3-cytidine-5'-diphosphate + diphosphate [RHEA:45672]
  1-octadecanoyl-2-(9Z,12Z-octadecadienoyl)-sn-glycero-3-phosphate + CTP + H(+) = 1-octadecanoyl-2-(9Z,12Z-octadecadienoyl)-sn-glycero-3-cytidine-5'-diphosphate + diphosphate [RHEA:45660]
  1-octadecanoyl-2-(4Z,7Z,10Z,13Z,16Z,19Z-docosahexaenoyl)-sn-glycero-3-phosphate + CTP + H(+) = 1-octadecanoyl-2-(4Z,7Z,10Z,13Z,16Z,19Z-docosahexaenoyl)-sn-glycero-3-cytidine-5'-diphosphate + diphosphate [RHEA:45668]
  1,2-di-(9Z-octadecenoyl)-sn-glycero-3-phosphate + CTP + H(+) = 1,2-di-(9Z-octadecenoyl)-sn-glycero-3-cytidine-5'-diphosphate + diphosphate [RHEA:45676]
  1-hexadecanoyl-2-(5Z,8Z,11Z,14Z-eicosatetraenoyl)-sn-glycero-3-phosphate + CTP + H(+) = 1-hexadecanoyl-2-(5Z,8Z,11Z,14Z-eicosatetraenoyl)-sn-glycero-3-cytidine-5'-diphosphate + diphosphate [RHEA:45652]
  1-octadecanoyl-2-(9Z-octadecenoyl)-sn-glycero-3-phosphate + CTP + H(+) = 1-octadecanoyl-2-(9Z-octadecenoyl)-sn-glycero-3-cytidine-5'-diphosphate + diphosphate [RHEA:45664]
Step 3 of 3: phosphatidate cytidylyltransferase (EC 2.7.7.41). Genes: Cds2 (CEPGRY_R02982, A0A7L3S638)
  a 1,2-diacyl-sn-glycero-3-phosphate + CTP + H(+) = a CDP-1,2-diacyl-sn-glycerol + diphosphate [RHEA:16229]
  1-octadecanoyl-2-(9Z-octadecenoyl)-sn-glycero-3-phosphate + CTP + H(+) = 1-octadecanoyl-2-(9Z-octadecenoyl)-sn-glycero-3-cytidine-5'-diphosphate + diphosphate [RHEA:45664]
  1,2-di-(9Z,12Z-octadecadienoyl)-sn-glycero-3-phosphate + CTP + H(+) = 1,2-di-(9Z,12Z-octadecadienoyl)-sn-glycero-3-cytidine-5'-diphosphate + diphosphate [RHEA:45672]
  1-octadecanoyl-2-(9Z,12Z-octadecadienoyl)-sn-glycero-3-phosphate + CTP + H(+) = 1-octadecanoyl-2-(9Z,12Z-octadecadienoyl)-sn-glycero-3-cytidine-5'-diphosphate + diphosphate [RHEA:45660]
  1-octadecanoyl-2-(5Z,8Z,11Z,14Z-eicosatetraenoyl)-sn-glycero-3-phosphate + CTP + H(+) = 1-octadecanoyl-2-(5Z,8Z,11Z,14Z-eicosatetraenoyl)-sn-glycero-3-cytidine-5'-diphosphate + diphosphate [RHEA:45648]
  1,2-di-(5Z,8Z,11Z,14Z)-eicosatetraenoyl-sn-glycero-3-phosphate + CTP + H(+) = 1,2-di-(5Z,8Z,11Z,14Z-eicosatetraenoyl)-sn-glycero-3-cytidine-5'-diphosphate + diphosphate [RHEA:45656]
  1,2-di-(9Z-octadecenoyl)-sn-glycero-3-phosphate + CTP + H(+) = 1,2-di-(9Z-octadecenoyl)-sn-glycero-3-cytidine-5'-diphosphate + diphosphate [RHEA:45676]
  1-hexadecanoyl-2-(5Z,8Z,11Z,14Z-eicosatetraenoyl)-sn-glycero-3-phosphate + CTP + H(+) = 1-hexadecanoyl-2-(5Z,8Z,11Z,14Z-eicosatetraenoyl)-sn-glycero-3-cytidine-5'-diphosphate + diphosphate [RHEA:45652]
  1-octadecanoyl-2-(4Z,7Z,10Z,13Z,16Z,19Z-docosahexaenoyl)-sn-glycero-3-phosphate + CTP + H(+) = 1-octadecanoyl-2-(4Z,7Z,10Z,13Z,16Z,19Z-docosahexaenoyl)-sn-glycero-3-cytidine-5'-diphosphate + diphosphate [RHEA:45668]

Not placed at a step:
Other members. Genes: Tamm41 (CEPGRY_R01261, A0A7L3S308)
